Pathway: Methane metabolism - Acetohalobium arabaticum
KEGG pathway aar00680
Organism: Acetohalobium arabaticum (Prokaryotes > Bacteria > Clostridia > Acetohalobium)
Derived from the reference map by orthology, which does not show that the pathway is active here.
Class: Metabolism > Energy metabolism

Methane is metabolized principally by methanotrophs and methanogens in the global carbon cycle. Methanotrophs consume methane as the only source of carbon, while methanogens produce methane as a metabolic byproduct. Methylotrophs, which are microorganisms that can obtain energy for growth by oxidizing one-carbon compounds, such as methanol and methane, are situated between methanotrophs and methanogens. Methanogens can obtain energy for growth by converting a limited number of substrates to methane under anaerobic conditions. Three types of methanogenic pathways are known: CO2 to methane, methanol to methane, and acetate to methane. Methanogens use 2-mercaptoethanesulfonate (CoM; coenzyme M) as the terminal methyl carrier in methanogenesis and have four enzymes for CoM biosynthesis. Coenzyme B-Coenzyme M heterodisulfide reductase (Hdr), requiring for the final reaction steps of methanogenic pathway, is divided into two types: cytoplasmic HdrABC in most methanogens and membrane-bound HdrED in Methanosarcina species. In methanotrophs and methyltrophs methane is oxidized to form formaldehyde, which is at the diverging point for further oxidation to CO2 for energy source and assimilation for biosynthesis. There are three pathways that convert formaldehyde to C2 or C3 compounds: serine pathway, ribulose monophosphate pathway, and xylulose monophosphate pathway. The first two pathways are found in prokaryotes and the third is found in yeast. As a special case of methylotrophs, various amines can be used as carbon sources in trimethylamine metabolism.

Formaldehyde assimilation, ribulose monophosphate pathway (module M00345, partly present)
Step 1: D-Ribulose 5-phosphate + Formaldehyde => D-arabino-Hex-3-ulose 6-phosphate. Reaction R05338. No gene is listed for this step.
Step 2: D-arabino-Hex-3-ulose 6-phosphate => D-Fructose 6-phosphate. Reaction R05339. No gene is listed for this step.
Step 3: D-Fructose 6-phosphate => D-Fructose 1,6-bisphosphate. ATP + D-Fructose 6-phosphate <=> ADP + D-Fructose 1,6-bisphosphate (R00756, EC 2.7.1.11). Catalysed by 6-phosphofructokinase 1: Acear_1861.
Step 4: D-Fructose 1,6-bisphosphate <=> D-Glyceraldehyde 3-phosphate. D-Fructose 1,6-bisphosphate <=> Glycerone phosphate + D-Glyceraldehyde 3-phosphate (R01068, EC 4.1.2.13). Catalysed by fructose-bisphosphate aldolase, class II: Acear_2239.

Further reactions
Glycine => L-Serine. 5,10-Methylenetetrahydrofolate + Glycine + H2O <=> Tetrahydrofolate + L-Serine (R00945, EC 2.1.2.1). Catalysed by glycine hydroxymethyltransferase: Acear_2230.
2-Phospho-D-glycerate <=> Phosphoenolpyruvate. 2-Phospho-D-glycerate <=> Phosphoenolpyruvate + H2O (R00658, EC 4.2.1.11). Catalysed by enolase 1/2/3: Acear_0326.
Acetate <=> Acetyl phosphate. ATP + Acetate <=> ADP + Acetyl phosphate (R00315, EC 2.7.2.1). Catalysed by acetate kinase: Acear_1003, Acear_1008.
Acetyl phosphate <=> Acetyl-CoA. Acetyl-CoA + Orthophosphate <=> CoA + Acetyl phosphate (R00230, EC 2.3.1.8). Catalysed by phosphate acetyltransferase: Acear_1002, Acear_1007.
Acetyl-CoA => 5-Methyl-5,6,7,8-tetrahydromethanopterin. Acetyl-CoA + 5,6,7,8-Tetrahydromethanopterin <=> CoA + 5-Methyl-5,6,7,8-tetrahydromethanopterin + CO (R09096). Catalysed by acetyl-CoA decarbonylase/synthase, CODH/ACS complex subunit delta: Acear_1300; acetyl-CoA decarbonylase/synthase, CODH/ACS complex subunit gamma: Acear_1303.
Phosphoenolpyruvate => (2R)-O-Phospho-3-sulfolactate. (2R)-O-Phospho-3-sulfolactate <=> Sulfite + Phosphoenolpyruvate (R07476, EC 4.4.1.19). Catalysed by phosphosulfolactate synthase: Acear_1343.
(2R)-O-Phospho-3-sulfolactate => (2R)-3-Sulfolactate. (2R)-O-Phospho-3-sulfolactate + H2O <=> (2R)-3-Sulfolactate + Orthophosphate (R05789, EC 3.1.3.71). Catalysed by 2-phosphosulfolactate phosphatase: Acear_1342.
Methylamine => 2-(Methylthio)ethanesulfonate. Methylamine + Coenzyme M <=> Ammonia + 2-(Methylthio)ethanesulfonate (R09998, EC 2.1.1.248). Catalysed by methylamine---corrinoid protein Co-methyltransferase: Acear_1719.
Dimethylamine => 2-(Methylthio)ethanesulfonate. Dimethylamine + Coenzyme M <=> 2-(Methylthio)ethanesulfonate + Methylamine (R09999, EC 2.1.1.249). Catalysed by dimethylamine---corrinoid protein Co-methyltransferase: Acear_1273.
Trimethylamine => 2-(Methylthio)ethanesulfonate. Trimethylamine + Coenzyme M <=> 2-(Methylthio)ethanesulfonate + Dimethylamine (R09124, EC 2.1.1.250). Catalysed by trimethylamine---corrinoid protein Co-methyltransferase: Acear_0352, Acear_0442, Acear_0925, Acear_0928, Acear_1052, Acear_1054, Acear_1855; trimethylamine corrinoid protein: Acear_1272, Acear_1718.
D-Fructose 1,6-bisphosphate => D-Fructose 6-phosphate. D-Fructose 1,6-bisphosphate + H2O <=> D-Fructose 6-phosphate + Orthophosphate (R00762, EC 3.1.3.11). Catalysed by fructose-1,6-bisphosphatase II: Acear_0687.
3-Phospho-D-glycerate => 3-Phosphonooxypyruvate. 3-Phospho-D-glycerate + NAD+ <=> 3-Phosphonooxypyruvate + NADH + H+ (R01513, EC 1.1.1.95). Catalysed by D-3-phosphoglycerate dehydrogenase / 2-oxoglutarate reductase: Acear_0027.
CO2 <=> CO. CO + H2O + 2 Oxidized ferredoxin <=> CO2 + 2 Reduced ferredoxin + 2 H+ (R07157, EC 1.2.7.4). Catalysed by anaerobic carbon-monoxide dehydrogenase iron sulfur subunit: Acear_0984, Acear_1826; anaerobic carbon-monoxide dehydrogenase catalytic subunit: Acear_0983, Acear_1305.
CO => Acetyl-CoA. Acetyl-CoA + Tetrahydrosarcinapterin <=> CoA + 5-Methyl-H4SPT + CO (R10219). Catalysed by acetyl-CoA decarbonylase/synthase, CODH/ACS complex subunit delta: Acear_1300; acetyl-CoA decarbonylase/synthase, CODH/ACS complex subunit gamma: Acear_1303.
L-Serine => 5,10-Methylenetetrahydromethanopterin. L-Serine + 5,6,7,8-Tetrahydromethanopterin <=> 5,10-Methylenetetrahydromethanopterin + Glycine + H2O (R09099, EC 2.1.2.1). Catalysed by glycine hydroxymethyltransferase: Acear_2230.
2-Phospho-D-glycerate <=> 3-Phospho-D-glycerate (R01518, EC 5.4.2.12). Catalysed by 2,3-bisphosphoglycerate-independent phosphoglycerate mutase: Acear_0325.
CO2 => Formate. Formate + NADP+ <=> CO2 + NADPH + H+ (R00134, EC 1.17.1.10). Catalysed by formate dehydrogenase (NADP+) alpha subunit: Acear_2299.
Acetyl-CoA => Pyruvate. 2 Reduced ferredoxin + Acetyl-CoA + CO2 + 2 H+ <=> 2 Oxidized ferredoxin + Pyruvate + CoA (R01196, EC 1.2.7.1). Catalysed by pyruvate ferredoxin oxidoreductase alpha subunit: Acear_0036; pyruvate ferredoxin oxidoreductase beta subunit: Acear_0037; pyruvate ferredoxin oxidoreductase delta subunit: Acear_0035; pyruvate ferredoxin oxidoreductase gamma subunit: Acear_0034.
Methylamine => N-Methyl-L-glutamate. Methylamine + L-Glutamate <=> Ammonia + N-Methyl-L-glutamate (R01586, EC 2.1.1.21). Catalysed by methylamine---glutamate N-methyltransferase subunit C: Acear_1990.

Compounds on the reference map, across all species
CO2; Pyruvate; Acetyl-CoA; Acetate; Oxaloacetate; Glycine; Glyoxylate; Formate; L-Serine; Formaldehyde; Phosphoenolpyruvate; L-Tyrosine; D-Fructose 6-phosphate; Tetrahydrofolate; Glycerone phosphate; D-Glyceraldehyde 3-phosphate; Methanol; 5,10-Methylenetetrahydrofolate; (S)-Malate; Hydroxypyruvate; Glycerone; 3-Phospho-D-glycerate; D-Ribulose 5-phosphate; Methylamine; Acetyl phosphate; D-Xylulose 5-phosphate; CO; D-Glycerate; 2-Oxoadipate; D-Fructose 1,6-bisphosphate; Tyramine; Dimethylamine; Trimethylamine; Sulfoacetaldehyde; 2-Phospho-D-glycerate; Methanofuran; Coenzyme F420; Formylmethanofuran; O-Phospho-L-serine; S-Formylglutathione; N-Methyl-L-glutamate; Reduced coenzyme F420; Trimethylamine N-oxide; 5,6,7,8-Tetrahydromethanopterin; 5-Formyl-5,6,7,8-tetrahydromethanopterin; Methane; 3-Phosphonooxypyruvate; Coenzyme M; 2-(Methylthio)ethanesulfonate; 5,10-Methenyltetrahydromethanopterin; L-Malyl-CoA; 5,10-Methylenetetrahydromethanopterin; 5-Methyl-5,6,7,8-tetrahydromethanopterin; Coenzyme B; 5-Amino-6-(1-D-ribitylamino)uracil; Coenzyme M 7-mercaptoheptanoylthreonine-phosphate heterodisulfide; 3-Sulfopyruvate; D-arabino-Hex-3-ulose 6-phosphate; (2R)-O-Phospho-3-sulfolactate; (2R)-3-Sulfolactate; S-(Hydroxymethyl)glutathione; (R)-(Homo)2-citrate; 2-Oxopimelate; 2-Oxosuberate; 7-Oxoheptanoic acid; 7-Mercaptoheptanoic acid; 7-Mercaptoheptanoylthreonine; (-)-threo-Iso(homo)2-citrate; (R)-(Homo)3-citrate; (-)-threo-Iso(homo)3-citrate; 5-Methyl-H4SPT; Tetrahydrosarcinapterin; Coenzyme F420-3; Coenzyme F420-1; Coenzyme F420-0; 7,8-Didemethyl-8-hydroxy-5-deazariboflavin; (2S)-Lactyl-2-diphospho-5'-guanosine; (2S)-2-Phospholactate; cis-(Homo)2-aconitate; cis-(Homo)3-aconitate; gamma-Glutamyltyramine; (5-Formylfuran-3-yl)methyl phosphate; [5-(Aminomethyl)furan-3-yl]methyl phosphate; [5-(Aminomethyl)furan-3-yl]methyl diphosphate; (4-{4-[2-(gamma-L-Glutamylamino)ethyl]phenoxymethyl}furan-2-yl)methanamine; 5-Amino-5-(4-hydroxybenzyl)-6-(D-ribitylimino)-5,6-dihydrouracil; Dehydro coenzyme F420-0; Enolpyruvoyl-2-diphospho-5'-guanosine

Related pathways
Glycolysis / Gluconeogenesis; Pentose phosphate pathway; Glycine, serine and threonine metabolism; Lysine biosynthesis; Glyoxylate and dicarboxylate metabolism; Other carbon fixation pathways; Riboflavin metabolism; Folate biosynthesis; Nitrogen metabolism; Sulfur metabolism
